MapMan bin: Protein biosynthesis > ribosome biogenesis > small ribosomal subunit (SSU) > SSU processome > pre-40S ribosomal subunit nuclear assembly > assembly factor (UTP2/NOP14)
Species: Musa acuminata
Database: MapMan bin assignment (PLAZA 5.0)
Identifier: 17.1.3.2.1.6
Parent bin: Protein biosynthesis > ribosome biogenesis > small ribosomal subunit (SSU) > SSU processome > pre-40S ribosomal subunit nuclear assembly

Genes assigned to this bin (1):
- Ma06_g01770
